DUMP biosynthesis in Caballeronia glathei

Class: Pyrimidine metabolism. Proteins placed by automatic annotation (unreviewed entries).

Sub-pathway: dUMP from dCTP (dUTP route)
Step 1 of 2: dCTP deaminase (EC 3.5.4.13). Genes: dcd (BG61_12005, A0A069Q3R0)
  dCTP + H2O + H(+) = dUTP + NH4(+) [RHEA:22680]
Step 2 of 2: dUTP diphosphatase (EC 3.6.1.23). Genes: dut (BG61_11625, A0A069PWY7)
  dUTP + H2O = dUMP + diphosphate + H(+) [RHEA:10248]
